Pentose phosphate pathway in Rathayibacter toxicus

Class: Carbohydrate degradation. Proteins placed by automatic annotation (unreviewed entries).

Sub-pathway: D-glyceraldehyde 3-phosphate and beta-D-fructose 6-phosphate from D-ribose 5-phosphate and D-xylulose 5-phosphate (non-oxidative stage)
Step 2 of 3: transaldolase (EC 2.2.1.2). Genes: tal (VT73_06730, A0A0C5BF82)
  D-sedoheptulose 7-phosphate + D-glyceraldehyde 3-phosphate = D-erythrose 4-phosphate + beta-D-fructose 6-phosphate [RHEA:17053]

Sub-pathway: D-ribulose 5-phosphate from D-glucose 6-phosphate (oxidative stage)
Step 1 of 3: glucose-6-phosphate dehydrogenase (NADP(+)) (EC 1.1.1.49); glucose-6-phosphate dehydrogenase [NAD(P)(+)] (EC 1.1.1.363). Genes: zwf (VT73_05135, A0A0C5BEA0), zwf (VT73_06720, A0A0C5BEJ8), zwf (VT73_09555, A0A0C5BJ75)
  D-glucose 6-phosphate + NADP(+) = 6-phospho-D-glucono-1,5-lactone + NADPH + H(+) [RHEA:15841]
Step 2 of 3: 6-phosphogluconolactonase (EC 3.1.1.31). Genes: pgl (VT73_06710, A0A0C5BA12)
  6-phospho-D-glucono-1,5-lactone + H2O = 6-phospho-D-gluconate + H(+) [RHEA:12556]
Step 3 of 3: phosphogluconate dehydrogenase (NADP(+)-dependent, decarboxylating) (EC 1.1.1.44). Genes: VT73_04730 (A0A0U1PUU7)
  6-phospho-D-gluconate + NADP(+) = D-ribulose 5-phosphate + CO2 + NADPH [RHEA:10116]
